Organism: Solilutibacter pythonis. Proteins placed by automatic annotation (unreviewed entries).

Sub-pathway: acetoacetate and fumarate from L-phenylalanine
Step 1 of 6: phenylalanine 4-monooxygenase (EC 1.14.16.1). Genes: EBB59_04310 (A0A3M2I2P7)
  (6R)-L-erythro-5,6,7,8-tetrahydrobiopterin + L-phenylalanine + O2 = (4aS,6R)-4a-hydroxy-L-erythro-5,6,7,8-tetrahydrobiopterin + L-tyrosine [RHEA:20273]
Step 4 of 6: homogentisate 1,2-dioxygenase (EC 1.13.11.5). Genes: hmgA (EBB59_05715, A0A3M2I0K9)
  homogentisate + O2 = 4-maleylacetoacetate + H(+) [RHEA:15449]

Pathway: L-phenylalanine degradation (amino-acid degradation) in Solilutibacter pythonis.
